Gut microbiome atlas model msp_1433: Glyoxylate and dicarboxylate metabolism
Organism: unclassified Ruminococcaceae (metagenomic species pangenome msp_1433)
5 reactions.
The model file names no subsystems; reactions are grouped by the subsystem or pathway that their identifiers have in BiGG, VMH, KEGG or MetaCyc, so a group may be only a fragment of its pathway.

1. glycine synthase, EC 2.1.2.10
   NAD + Glycine + Tetrahydrofolate <=> NADH + CO2 + NH3 + 5-10-Methylenetetrahydrofolate  (cytosol)

2. glycolaldehyde:NAD+ oxidoreductase, EC 1.2.1.21
   H2O + NAD + Glycolaldehyde => NADH + 2 H+ + Glycolate  (cytosol)

3. (S)-2-Hydroxy-acid:oxygen 2-oxidoreductase, EC 1.1.3.15
   O2 + Glycolate => H2O2 + Glyoxalate  (cytosol)

4. Glycolate:NAD+ oxidoreductase, EC 1.1.1.26, 1.1.1.29
   NADH + Glyoxalate + H+ => NAD + Glycolate  (cytosol)

5. 2-Phosphoglycolate phosphohydrolase, EC 3.1.3.18
   H2O + 2-Phosphoglycolate => Phosphate + H+ + Glycolate  (cytosol)